A KEGG organism pathway
Organism: Flavobacterium keumense (Prokaryotes > Bacteria > Bacteroidota > Flavobacterium)
Genes are placed on KEGG's reference pathway by orthology. The organism may not use every step.
Only part of this genome's gene assignments is listed here.

Reaction sequence 1
(1) L-Serine => O-Acetyl-L-serine. L-Serine + Acetyl-CoA <=> O-Acetyl-L-serine + CoA (R00586, EC 2.3.1.30). Catalysed by serine O-acetyltransferase: MG292_07005.
(2) O-Acetyl-L-serine + Hydrogen sulfide => L-Cysteine. O-Acetyl-L-serine + Hydrogen sulfide <=> L-Cysteine + Acetate (R00897, EC 2.5.1.47). Catalysed by cysteine synthase: cysK (MG292_10385).

Further reactions
  Sulfate <=> Adenylyl sulfate. ATP + Sulfate <=> Diphosphate + Adenylyl sulfate (R00529, EC 2.7.7.4). Catalysed by sulfate adenylyltransferase subunit 1: MG292_04895; sulfate adenylyltransferase subunit 2: MG292_04890.
  3'-Phosphoadenylyl sulfate => Sulfite. Thioredoxin + 3'-Phosphoadenylyl sulfate <=> Thioredoxin disulfide + Sulfite + Adenosine 3',5'-bisphosphate (R02021, EC 1.8.4.8). Catalysed by phosphoadenosine phosphosulfate reductase: MG292_04885.
  3'-Phosphoadenylyl sulfate => Adenylyl sulfate. 3'-Phosphoadenylyl sulfate + H2O <=> Adenylyl sulfate + Orthophosphate (R00508, EC 3.1.3.7). Catalysed by bifunctional oligoribonuclease and PAP phosphatase NrnA: MG292_05960.
  O-Succinyl-L-homoserine + Hydrogen sulfide => Succinate + L-Homocysteine. O-Succinyl-L-homoserine + Hydrogen sulfide <=> L-Homocysteine + Succinate (R01288, EC 2.5.1.-). Catalysed by O-succinylhomoserine sulfhydrylase: MG292_04870.
  Hydrogen sulfide => Polysulfide. n Hydrogen sulfide + n Quinone <=> Polysulfide + n Hydroquinone (R10152, EC 1.8.5.4). Catalysed by sulfide:quinone oxidoreductase: MG292_10100.
  Thiosulfate => Sulfite. Thiosulfate + Cyanide ion <=> Sulfite + Thiocyanate (R01931, EC 2.8.1.1). Catalysed by thiosulfate/3-mercaptopyruvate sulfurtransferase: MG292_10170.

Name of this pathway: Sulfur metabolism - Flavobacterium keumense
KEGG pathway fke00920
Class: Metabolism > Energy metabolism

Modules complete in this genome
  Cysteine biosynthesis, serine => cysteine (M00021)
